C5-Branched dibasic acid metabolism - Brassica rapa (field mustard)
KEGG pathway brp00660
Organism: Brassica rapa (field mustard) (Eukaryotes > Plants > Eudicots > Mustard family)
The steps and any description are KEGG's general ones. This genome's genes are matched to them by orthology.
Class: Metabolism > Carbohydrate metabolism

## Isoleucine biosynthesis, pyruvate => 2-oxobutanoate (module M00535, partly present)
1. Pyruvate => (R)-2-Methylmalate. Reaction R07399. No gene is listed for this step.
2. (R)-2-Methylmalate <=> 2-Methylmaleate. (R)-2-Methylmalate <=> 2-Methylmaleate + H2O (R03896, EC 4.2.1.35). Catalysed by 3-isopropylmalate/(R)-2-methylmalate dehydratase large subunit: 103833397, 103863631; 3-isopropylmalate/(R)-2-methylmalate dehydratase small subunit: 103866694, 103858046.
3. 2-Methylmaleate <=> D-erythro-3-Methylmalate. 2-Methylmaleate + H2O <=> D-erythro-3-Methylmalate (R03898, EC 4.2.1.35). Catalysed by 3-isopropylmalate/(R)-2-methylmalate dehydratase large subunit: 103833397, 103863631; 3-isopropylmalate/(R)-2-methylmalate dehydratase small subunit: 103866694, 103858046.
4. D-erythro-3-Methylmalate <=> 2-Oxobutanoate. 2-Oxobutanoate + CO2 + NADH + H+ <=> D-erythro-3-Methylmalate + NAD+ (R00994, EC 1.1.1.85). Catalysed by 3-isopropylmalate dehydrogenase: 103832473, 103853240, 103853243, 103853244.

## Further reactions
  Pyruvate => (S)-2-Acetolactate. (S)-2-Acetolactate + CO2 <=> 2 Pyruvate (R00226, EC 2.2.1.6). Catalysed by acetolactate synthase I/II/III large subunit: 103874743, 103875308; acetolactate synthase I/III small subunit: 103867697, 103857401, 103851035, 103865158.
